Organism: Tessaracoccus flavus. Proteins placed by automatic annotation (unreviewed entries).

Member: phosphoenolpyruvate carboxykinase (GTP) (EC 4.1.1.32). Genes: pckG (RPIT_01330, A0A1Q2CIL8)
  oxaloacetate + GTP = phosphoenolpyruvate + GDP + CO2 [RHEA:10388]
Member: glucose-6-phosphate isomerase (EC 5.3.1.9). Genes: pgi (RPIT_00620, A0A1Q2CBL4)
  alpha-D-glucose 6-phosphate = beta-D-fructose 6-phosphate [RHEA:11816]
Member: triose-phosphate isomerase (EC 5.3.1.1). Genes: tpiA (RPIT_04220, A0A1Q2CDE1)
  D-glyceraldehyde 3-phosphate = dihydroxyacetone phosphate [RHEA:18585]
Member: pyruvate carboxylase (EC 6.4.1.1). Genes: RPIT_11140 (A0A1Q2CGN8)
  hydrogencarbonate + pyruvate + ATP = oxaloacetate + ADP + phosphate + H(+) [RHEA:20844]

Pathway: gluconeogenesis (carbohydrate biosynthesis) in Tessaracoccus flavus.
